Tetrahydrofolylpolyglutamate biosynthesis in Pleurotus ostreatus

Class: Cofactor biosynthesis. Proteins placed by automatic annotation (unreviewed entries).

Member: tetrahydrofolate synthase (EC 6.3.2.17). Genes: MET7 (PC9H_003403, A0A8H6ZY98)
  (6S)-5,6,7,8-tetrahydrofolyl-(gamma-L-Glu)(n) + L-glutamate + ATP = (6S)-5,6,7,8-tetrahydrofolyl-(gamma-L-Glu)(n+1) + ADP + phosphate + H(+) [RHEA:10580]
Other members. Genes: FOL3 (PC9H_010811, A0A8H7DQ26)
